# Steroid biosynthesis - Dolichospermum heterosporum
KEGG pathway dht00100
Organism: Dolichospermum heterosporum (Prokaryotes > Bacteria > Cyanobacteriota > Dolichospermum)
Genes are placed on KEGG's reference pathway by orthology. The organism may not use every step.
Only part of this genome's gene assignments is listed here.
Class: Metabolism > Lipid metabolism

[Reactions]
* trans,trans-Farnesyl diphosphate => Presqualene diphosphate. 2 trans,trans-Farnesyl diphosphate <=> Diphosphate + Presqualene diphosphate (R00702, EC 2.5.1.21). Catalysed by farnesyl-diphosphate farnesyltransferase: NG743_23695.
* Presqualene diphosphate => Squalene. Presqualene diphosphate + NADPH + H+ <=> Diphosphate + Squalene + NADP+ (R02872, EC 2.5.1.21). Catalysed by farnesyl-diphosphate farnesyltransferase: NG743_23695.
